MapMan bin: Multi-process regulation > G-protein-dependent signalling > G-protein coupled receptor (GPCR)
Species: Brassica oleracea
Database: MapMan bin assignment (PLAZA 5.0)
Identifier: 27.9.1
Parent bin: Multi-process regulation > G-protein-dependent signalling

Genes assigned to this bin (1):
- BolC6t35406H
